Lipoprotein biosynthesis (diacylglyceryl transfer) in Flavimaricola marinus

Class: Protein modification. Proteins placed by automatic annotation (unreviewed entries).

Member: phosphatidylglycerol--prolipoprotein diacylglyceryl transferase (EC 2.5.1.145). Genes: lgt (LOM8899_00041, A0A238LAJ8)
  L-cysteinyl-[prolipoprotein] + a 1,2-diacyl-sn-glycero-3-phospho-(1'-sn-glycerol) = an S-1,2-diacyl-sn-glyceryl-L-cysteinyl-[prolipoprotein] + sn-glycerol 1-phosphate + H(+) [RHEA:56712]
